EMBL GEMs Moorea producens PAL 8 15 08 1: Histidine metabolism
Organism: Moorea producens PAL 8 15 08 1
13 reactions and 12 genes.
The model file names no subsystems; reactions are grouped by the subsystem or pathway that their identifiers have in BiGG, VMH, KEGG or MetaCyc, so a group may be only a fragment of its pathway.

1. Allantoate amidinohydrolase  reversible, EC 3.5.3.4
   Allantoate + H2O <-> (-)-Ureidoglycolate + Urea  (cytosol)

2. Phosphoribosylpyrophosphate synthetase, EC 2.7.6.1
   ATP + Alpha-D-Ribose 5-phosphate <-> AMP + H+ + 5-Phospho-alpha-D-ribose 1-diphosphate  (cytosol)
   Genes: WP_070395909.1

3. ATP phosphoribosyltransferase, EC 2.4.2.17
   ATP + 5-Phospho-alpha-D-ribose 1-diphosphate -> Diphosphate + 1-(5-Phosphoribosyl)-ATP  (cytosol)
   Genes: WP_070391687.1

4. Phosphoribosyl-ATP pyrophosphatase, EC 3.6.1.31
   H2O + 1-(5-Phosphoribosyl)-ATP -> H+ + Diphosphate + 1-(5-Phosphoribosyl)-AMP  (cytosol)
   Genes: WP_070394641.1

5. Phosphoribosyl-AMP cyclohydrolase, EC 3.5.4.19
   H2O + 1-(5-Phosphoribosyl)-AMP -> 1-(5-Phosphoribosyl)-5-[(5-phosphoribosylamino)methylideneamino]imidazole-4-carboxamide  (cytosol)
   Genes: WP_070394641.1

6. 1-(5-phosphoribosyl)-5-[(5-phosphoribosylamino)methylideneamino)imidazole-4-carboxamide isomerase, EC 5.3.1.16
   1-(5-Phosphoribosyl)-5-[(5-phosphoribosylamino)methylideneamino]imidazole-4-carboxamide <-> 5-[(5-phospho-1-deoxyribulos-1-ylamino)methylideneamino]-1-(5-phosphoribosyl)imidazole-4-carboxamide  (cytosol)
   Genes: WP_070395241.1

7. Imidazole-glycerol-3-phosphate synthase, EC 4.1.3.-
   L-Glutamine + 5-[(5-phospho-1-deoxyribulos-1-ylamino)methylideneamino]-1-(5-phosphoribosyl)imidazole-4-carboxamide -> 5-Amino-1-(5-Phospho-D-ribosyl)imidazole-4-carboxamide + D-erythro-1-(Imidazol-4-yl)glycerol 3-phosphate + L-Glutamate + H+  (cytosol)
   Genes: WP_070391919.1 or WP_070395276.1 or WP_070396346.1 or (WP_070396346.1 and WP_070396347.1)

8. Imidazoleglycerol-phosphate dehydratase, EC 4.2.1.19
   D-erythro-1-(Imidazol-4-yl)glycerol 3-phosphate -> H2O + 3-(Imidazol-4-yl)-2-oxopropyl phosphate  (cytosol)
   Genes: WP_070396512.1

9. Histidinol-phosphate transaminase, EC 2.6.1.9
   L-Glutamate + 3-(Imidazol-4-yl)-2-oxopropyl phosphate -> 2-Oxoglutarate + L-Histidinol phosphate  (cytosol)
   Genes: WP_070394767.1

10. Histidinol-phosphatase, EC 3.1.3.15
   H2O + L-Histidinol phosphate -> L-Histidinol + Phosphate  (cytosol)
   Genes: WP_070391435.1

11. Histidinol dehydrogenase, EC 1.1.1.23
   H2O + L-Histidinol + 2 NAD+ -> 3 H+ + L-Histidine + 2 NADH  (cytosol)
   Genes: WP_070393949.1

12. Histidase r, EC 4.3.1.3
   L-Histidine -> Ammonium + Urocanate  (cytosol)

13. Urocanase, EC 4.2.1.49
   H2O + Urocanate -> 4-Imidazolone-5-propanoate  (cytosol)

Genes: WP_070391687.1, WP_070393949.1, WP_070391435.1, WP_070394767.1, WP_070391919.1, WP_070395276.1, WP_070396346.1, WP_070396347.1, WP_070396512.1, WP_070394641.1, WP_070395241.1, WP_070395909.1